Organism: Granulicella sibirica. Proteins placed by automatic annotation (unreviewed entries).

Sub-pathway: heme O from protoheme
Step 1 of 1: heme o synthase (EC 2.5.1.141). Genes: ctaB (GRAN_3277, A0A4Q0T204)
  heme b + (2E,6E)-farnesyl diphosphate + H2O = Fe(II)-heme o + diphosphate [RHEA:28070]

Pathway: heme O biosynthesis (porphyrin-containing compound metabolism) in Granulicella sibirica.
